A KEGG organism pathway
Organism: Bacteroides helcogenes (Prokaryotes > Bacteria > Bacteroidota > Bacteroides)
Genes are placed on KEGG's reference pathway by orthology. The organism may not use every step.

## Reaction sequence 1
Step 1: Octanoyl-[acp] => [Lipoyl-carrier protein E2]-N6-octanoyl-L-lysine. Octanoyl-[acp] + Lipoyl-carrier protein E2 <=> [Lipoyl-carrier protein E2]-N6-octanoyl-L-lysine + Acyl-carrier protein (R12427, EC 2.3.1.181). Catalysed by lipoyl(octanoyl) transferase: Bache_2581.
Step 2: [Lipoyl-carrier protein E2]-N6-octanoyl-L-lysine => Enzyme N6-(dihydrolipoyl)lysine. [Lipoyl-carrier protein E2]-N6-octanoyl-L-lysine + [Fe-S] cluster scaffold protein carrying a [4Fe-4S]2+ cluster + 2 S-Adenosyl-L-methionine + 2 Reduced [2Fe-2S] ferredoxin + 8 H+ <=> Enzyme N6-(dihydrolipoyl)lysine + [Fe-S] cluster scaffold protein + 2 Hydrogen sulfide + 4 Fe2+ + 2 L-Methionine + 2 5'-Deoxyadenosine + 2 Oxidized [2Fe-2S] ferredoxin (R12423, EC 2.8.1.8). Catalysed by lipoyl synthase: Bache_1335.
Step 3: From the substrate of step 1: Octanoyl-[acp] => [Glycine cleavage system H]-N6-octanoyl-L-lysine. Octanoyl-[acp] + Glycine cleavage system H <=> [Glycine cleavage system H]-N6-octanoyl-L-lysine + Acyl-carrier protein (R12428, EC 2.3.1.181). Catalysed by lipoyl(octanoyl) transferase: Bache_2581.
Step 4: [Glycine cleavage system H]-N6-octanoyl-L-lysine => Dihydrolipoylprotein. [Glycine cleavage system H]-N6-octanoyl-L-lysine + [Fe-S] cluster scaffold protein carrying a [4Fe-4S]2+ cluster + 2 S-Adenosyl-L-methionine + 2 Reduced [2Fe-2S] ferredoxin + 8 H+ <=> Dihydrolipoylprotein + [Fe-S] cluster scaffold protein + 2 Hydrogen sulfide + 4 Fe2+ + 2 L-Methionine + 2 5'-Deoxyadenosine + 2 Oxidized [2Fe-2S] ferredoxin (R12424, EC 2.8.1.8). Catalysed by lipoyl synthase: Bache_1335.

## Reaction sequence 2
Step 1: Glycine + Lipoylprotein <=> [Protein]-S8-aminomethyldihydrolipoyllysine + CO2 (R03425, EC 1.4.4.2). Catalysed by glycine cleavage system P protein (glycine dehydrogenase): Bache_2610.
Step 2: [Protein]-S8-aminomethyldihydrolipoyllysine + Tetrahydrofolate <=> Dihydrolipoylprotein + 5,10-Methylenetetrahydrofolate + Ammonia (R04125, EC 2.1.2.10). Catalysed by glycine cleavage system T protein (aminomethyltransferase): Bache_1675.
Step 3: Dihydrolipoylprotein <=> Lipoylprotein. Dihydrolipoylprotein + NAD+ <=> Lipoylprotein + NADH + H+ (R03815, EC 1.8.1.4). Catalysed by dihydrolipoyl dehydrogenase: Bache_0734.
Step 4: From the substrate of step 2: Glycine + Tetrahydrofolate => Ammonia + 5,10-Methylenetetrahydrofolate. Glycine + Tetrahydrofolate + NAD+ <=> 5,10-Methylenetetrahydrofolate + Ammonia + CO2 + NADH + H+ (R01221, EC 1.4.1.27). Catalysed by glycine cleavage system P protein (glycine dehydrogenase): Bache_2610; dihydrolipoyl dehydrogenase: Bache_0734; glycine cleavage system T protein (aminomethyltransferase): Bache_1675; glycine cleavage system H protein: Bache_0947.

## Further reactions
Enzyme N6-(dihydrolipoyl)lysine <=> Enzyme N6-(lipoyl)lysine. Enzyme N6-(dihydrolipoyl)lysine + NAD+ <=> Enzyme N6-(lipoyl)lysine + NADH + H+ (R07618, EC 1.8.1.4). Catalysed by dihydrolipoyl dehydrogenase: Bache_0734.

Name of this pathway: Lipoic acid metabolism - Bacteroides helcogenes
KEGG pathway bhl00785
Class: Metabolism > Metabolism of cofactors and vitamins

## Modules complete in this genome
Glycine cleavage system (M00621)
Pyruvate oxidation, pyruvate => acetyl-CoA (M00307)
Lipoic acid biosynthesis, plants and bacteria, octanoyl-ACP => dihydrolipoyl-E2/H (M00881)
